# Protein homeostasis > ubiquitin-proteasome system > ubiquitin-fold protein conjugation > Cullin-based ubiquitylation complexes > CUL3-BTB E3 ubiquitin ligase complexes > BTB/POZ substrate adaptor activities

Organism: Salvia bowleyana
Source: MapMan bin assignment (PLAZA 5.0)

Protein homeostasis > ubiquitin-proteasome system > ubiquitin-fold protein conjugation > Cullin-based ubiquitylation complexes > CUL3-BTB E3 ubiquitin ligase complexes > BTB/POZ substrate adaptor activities > substate adaptor (NPH3) (2):
- SalBow8G5561
- SalBow6G1523

Protein homeostasis > ubiquitin-proteasome system > ubiquitin-fold protein conjugation > Cullin-based ubiquitylation complexes > CUL3-BTB E3 ubiquitin ligase complexes > BTB/POZ substrate adaptor activities > substrate adaptor (DOT3) (2):
SalBow6G0164, SalBow3G1400

Protein homeostasis > ubiquitin-proteasome system > ubiquitin-fold protein conjugation > Cullin-based ubiquitylation complexes > CUL3-BTB E3 ubiquitin ligase complexes > BTB/POZ substrate adaptor activities > substate adaptor (FBL) (1):
SalBow5G0766

Protein homeostasis > ubiquitin-proteasome system > ubiquitin-fold protein conjugation > Cullin-based ubiquitylation complexes > CUL3-BTB E3 ubiquitin ligase complexes > BTB/POZ substrate adaptor activities > substate adaptor (BT) (5):
SalBow8G4305 SalBow3G0836 SalBow5G2476 SalBow6G3194 SalBow3G2502

Protein homeostasis > ubiquitin-proteasome system > ubiquitin-fold protein conjugation > Cullin-based ubiquitylation complexes > CUL3-BTB E3 ubiquitin ligase complexes > BTB/POZ substrate adaptor activities > substate adaptor (BPH1) (1):
- SalBow2G0926

Protein homeostasis > ubiquitin-proteasome system > ubiquitin-fold protein conjugation > Cullin-based ubiquitylation complexes > CUL3-BTB E3 ubiquitin ligase complexes > BTB/POZ substrate adaptor activities > substrate adaptor (BPM) (2):
- SalBow6G0773
- SalBow6G1060

Protein homeostasis > ubiquitin-proteasome system > ubiquitin-fold protein conjugation > Cullin-based ubiquitylation complexes > CUL3-BTB E3 ubiquitin ligase complexes > BTB/POZ substrate adaptor activities > substrate adaptor (NPY) (4):
SalBow4G0095, SalBow5G1297, SalBow5G2705, SalBow6G5588

Identifier: 19.2.2.8.2.2
Parent bin: Protein homeostasis > ubiquitin-proteasome system > ubiquitin-fold protein conjugation > Cullin-based ubiquitylation complexes > CUL3-BTB E3 ubiquitin ligase complexes
Child terms with annotated genes: Protein homeostasis > ubiquitin-proteasome system > ubiquitin-fold protein conjugation > Cullin-based ubiquitylation complexes > CUL3-BTB E3 ubiquitin ligase complexes > BTB/POZ substrate adaptor activities > substate adaptor (NPH3) (2); Protein homeostasis > ubiquitin-proteasome system > ubiquitin-fold protein conjugation > Cullin-based ubiquitylation complexes > CUL3-BTB E3 ubiquitin ligase complexes > BTB/POZ substrate adaptor activities > substrate adaptor (DOT3) (2); Protein homeostasis > ubiquitin-proteasome system > ubiquitin-fold protein conjugation > Cullin-based ubiquitylation complexes > CUL3-BTB E3 ubiquitin ligase complexes > BTB/POZ substrate adaptor activities > substate adaptor (FBL) (1); Protein homeostasis > ubiquitin-proteasome system > ubiquitin-fold protein conjugation > Cullin-based ubiquitylation complexes > CUL3-BTB E3 ubiquitin ligase complexes > BTB/POZ substrate adaptor activities > substate adaptor (BT) (5); Protein homeostasis > ubiquitin-proteasome system > ubiquitin-fold protein conjugation > Cullin-based ubiquitylation complexes > CUL3-BTB E3 ubiquitin ligase complexes > BTB/POZ substrate adaptor activities > substate adaptor (BPH1) (1); Protein homeostasis > ubiquitin-proteasome system > ubiquitin-fold protein conjugation > Cullin-based ubiquitylation complexes > CUL3-BTB E3 ubiquitin ligase complexes > BTB/POZ substrate adaptor activities > substrate adaptor (BPM) (2); Protein homeostasis > ubiquitin-proteasome system > ubiquitin-fold protein conjugation > Cullin-based ubiquitylation complexes > CUL3-BTB E3 ubiquitin ligase complexes > BTB/POZ substrate adaptor activities > substrate adaptor (NPY) (4)
